Hydrogen sulfide biosynthesis in Penicillium steckii

Class: Sulfur metabolism. Proteins placed by automatic annotation (unreviewed entries).

Sub-pathway: sulfite from sulfate
Step 1 of 3: sulfate adenylyltransferase (EC 2.7.7.4); adenylyl-sulfate kinase (EC 2.7.1.25). Genes: MET3 (PENSTE_c002G00836, A0A1V6TUF9)
  sulfate + ATP + H(+) = adenosine 5'-phosphosulfate + diphosphate [RHEA:18133]
  adenosine 5'-phosphosulfate + ATP = 3'-phosphoadenylyl sulfate + ADP + H(+) [RHEA:24152]
Step 2 of 3: adenylyl-sulfate kinase (EC 2.7.1.25). Genes: PENSTE_c021G00539 (A0A1V6STB1)
  adenosine 5'-phosphosulfate + ATP = 3'-phosphoadenylyl sulfate + ADP + H(+) [RHEA:24152]
